A KEGG organism pathway
Organism: Beta vulgaris (sugar beet) (Eukaryotes > Plants > Eudicots > Goosefoot family)
Genes are placed on KEGG's reference pathway by orthology. The organism may not use every step.

[Reaction sequence 1]
(1) Uracil <=> 5,6-Dihydrouracil. 5,6-Dihydrouracil + NADP+ <=> Uracil + NADPH + H+ (R00978, EC 1.3.1.2). Catalysed by dihydropyrimidine dehydrogenase (NADP+): 104906088.
(2) 5,6-Dihydrouracil <=> 3-Ureidopropionate. 5,6-Dihydrouracil + H2O <=> 3-Ureidopropionate (R02269, EC 3.5.2.2). Catalysed by dihydropyrimidinase: 104890101.
(3) 3-Ureidopropionate => beta-Alanine. 3-Ureidopropionate + H2O <=> beta-Alanine + CO2 + Ammonia (R00905, EC 3.5.1.6). Catalysed by beta-ureidopropionase: 104904731.
(4) New starting compound: Thymine <=> (R)-5,6-Dihydrothymine. (R)-5,6-Dihydrothymine + NADP+ <=> Thymine + NADPH + H+ (R01415, EC 1.3.1.2). Catalysed by dihydropyrimidine dehydrogenase (NADP+): 104906088.
(5) (R)-5,6-Dihydrothymine <=> (R)-3-Ureidoisobutyrate. (R)-5,6-Dihydrothymine + H2O <=> (R)-3-Ureidoisobutyrate (R03055, EC 3.5.2.2). Catalysed by dihydropyrimidinase: 104890101.
(6) (R)-3-Ureidoisobutyrate => (R)-3-Amino-2-methylpropanoate. (R)-3-Ureidoisobutyrate + H2O <=> (R)-3-Amino-2-methylpropanoate + CO2 + Ammonia (R04666, EC 3.5.1.6). Catalysed by beta-ureidopropionase: 104904731.

[Reaction sequence 2]
(1) UDP => dUDP. dUDP + Thioredoxin disulfide + H2O <=> Thioredoxin + UDP (R02018, EC 1.17.4.1). Catalysed by ribonucleoside-diphosphate reductase subunit M1: LOC104895476 (104895476); ribonucleoside-diphosphate reductase subunit M2: LOC104907976 (104907976), 104895358.
(2) dUDP <=> dUTP. ATP + dUDP <=> ADP + dUTP (R02331, EC 2.7.4.6). Catalysed by nucleoside-diphosphate kinase: 104905257, 104908724.
(3) dUTP => dUMP. dUTP + H2O <=> dUMP + Diphosphate (R02100, EC 3.6.1.23). Catalysed by dUTP diphosphatase: LOC104893124 (104893124).
(4) dUMP => dTMP. dUMP + 5,10-Methylenetetrahydrofolate <=> Dihydrofolate + dTMP (R02101, EC 2.1.1.45). Catalysed by dihydrofolate reductase / thymidylate synthase: LOC104904324 (104904324).
(5) dTMP => dTDP. ATP + dTMP <=> ADP + dTDP (R02094, EC 2.7.4.9). Catalysed by dTMP kinase: LOC104902632 (104902632).
(6) dTDP <=> dTTP. ATP + dTDP <=> ADP + dTTP (R02093, EC 2.7.4.6). Catalysed by nucleoside-diphosphate kinase: 104905257, 104908724.

[Reaction sequence 3]
(1) UMP <=> UDP. ATP + UMP <=> ADP + UDP (R00158, EC 2.7.4.14, 2.7.4.22). Catalysed by uridylate kinase: 104884572; UMP-CMP kinase: 104888677, 104889850, 104906150.
(2) UDP <=> UTP. ATP + UDP <=> ADP + UTP (R00156, EC 2.7.4.6). Catalysed by nucleoside-diphosphate kinase: 104905257, 104908724.
(3) UTP => CTP. ATP + UTP + Ammonia <=> ADP + Orthophosphate + CTP (R00571, EC 6.3.4.2). Catalysed by CTP synthase: 104894492, 104894737. Alternatively: ATP + UTP + L-Glutamine + H2O <=> ADP + Orthophosphate + CTP + L-Glutamate (R00573, EC 6.3.4.2). Catalysed by CTP synthase: 104894492, 104894737.
(4) CTP <=> CDP. ATP + CDP <=> ADP + CTP (R00570, EC 2.7.4.6). Catalysed by nucleoside-diphosphate kinase: 104905257, 104908724.

[Reaction sequence 4]
(1) ADP => dADP. dADP + Thioredoxin disulfide + H2O <=> Thioredoxin + ADP (R02017, EC 1.17.4.1). Catalysed by ribonucleoside-diphosphate reductase subunit M1: LOC104895476; ribonucleoside-diphosphate reductase subunit M2: LOC104907976, 104895358.
(2) dADP => dATP. ATP + dADP <=> ADP + dATP (R01137, EC 2.7.4.6). Catalysed by nucleoside-diphosphate kinase: 104905257, 104908724.
(3) New starting compound: GDP => dGDP. dGDP + Thioredoxin disulfide + H2O <=> GDP + Thioredoxin (R02019, EC 1.17.4.1). Catalysed by ribonucleoside-diphosphate reductase subunit M1: LOC104895476; ribonucleoside-diphosphate reductase subunit M2: LOC104907976, 104895358.
(4) dGDP => dGTP. ATP + dGDP <=> ADP + dGTP (R01857, EC 2.7.4.6). Catalysed by nucleoside-diphosphate kinase: 104905257, 104908724.
(5) New starting compound: CDP => dCDP. dCDP + Thioredoxin disulfide + H2O <=> Thioredoxin + CDP (R02024, EC 1.17.4.1). Catalysed by ribonucleoside-diphosphate reductase subunit M1: LOC104895476; ribonucleoside-diphosphate reductase subunit M2: LOC104907976, 104895358.
(6) dCDP <=> dCTP. ATP + dCDP <=> ADP + dCTP (R02326, EC 2.7.4.6). Catalysed by nucleoside-diphosphate kinase: 104905257, 104908724.
(7) New starting compound: UDP => dUDP. Reaction R02018 (LOC104895476, LOC104907976, 104895358), as in step 1 of reaction sequence 2.
(8) dUDP <=> dUTP. Reaction R02331 (104905257, 104908724), as in step 2 of reaction sequence 2.

[Further reactions]
* L-Glutamine => Carbamoyl phosphate. 2 ATP + L-Glutamine + HCO3- + H2O <=> 2 ADP + Orthophosphate + L-Glutamate + Carbamoyl phosphate (R00575, EC 6.3.5.5). Catalysed by carbamoyl-phosphate synthase large subunit: 104905490; carbamoyl-phosphate synthase small subunit: 104890197, 104898326.
* Carbamoyl phosphate => N-Carbamoyl-L-aspartate. Carbamoyl phosphate + L-Aspartate <=> Orthophosphate + N-Carbamoyl-L-aspartate (R01397, EC 2.1.3.2). Catalysed by aspartate carbamoyltransferase catalytic subunit: 104891706.
* N-Carbamoyl-L-aspartate <=> (S)-Dihydroorotate. (S)-Dihydroorotate + H2O <=> N-Carbamoyl-L-aspartate (R01993, EC 3.5.2.3). Catalysed by dihydroorotase: LOC104889763 (104889763).
* (S)-Dihydroorotate <=> Orotate. (S)-Dihydroorotate + Quinone <=> Orotate + Hydroquinone (R01868, EC 1.3.5.2). Catalysed by dihydroorotate dehydrogenase: 104908891.
* Orotate + 5-Phospho-alpha-D-ribose 1-diphosphate <=> Orotidine 5'-phosphate. Orotidine 5'-phosphate + Diphosphate <=> Orotate + 5-Phospho-alpha-D-ribose 1-diphosphate (R01870, EC 2.4.2.10). Catalysed by uridine monophosphate synthetase: 104887508.
* Orotidine 5'-phosphate => UMP. Orotidine 5'-phosphate <=> UMP + CO2 (R00965, EC 4.1.1.23). Catalysed by uridine monophosphate synthetase: 104887508.
* Uracil => UMP. UMP + Diphosphate <=> Uracil + 5-Phospho-alpha-D-ribose 1-diphosphate (R00966, EC 2.4.2.9). Catalysed by uracil phosphoribosyltransferase: 104905467.
* UMP => Uridine. UMP + H2O <=> Uridine + Orthophosphate (R00963, EC 3.1.3.5). Catalysed by 5'/3'-nucleotidase: LOC104907010 (104907010), LOC104909039 (104909039), LOC104899800 (104899800).
* Uridine => UMP. ATP + Uridine <=> ADP + UMP (R00964, EC 2.7.1.48). Catalysed by uridine kinase: LOC104892003 (104892003), LOC104887061 (104887061), LOC104889054 (104889054), 104896292.
* Uracil <=> Pseudouridine 5'-phosphate. Uracil + D-Ribose 5-phosphate <=> Pseudouridine 5'-phosphate + H2O (R01055, EC 4.2.1.70). Catalysed by pseudouridylate synthase: 104890060.
* Uridine => UMP. UTP + Uridine <=> UDP + UMP (R00967). Catalysed by uridine kinase: LOC104892003, LOC104887061, LOC104889054, 104896292.
* Uridine => UMP. GTP + Uridine <=> GDP + UMP (R00968, EC 2.7.1.48). Catalysed by uridine kinase: LOC104892003, LOC104887061, LOC104889054, 104896292.
* Uridine => UMP. ITP + Uridine <=> IDP + UMP (R00970). Catalysed by uridine kinase: LOC104892003, LOC104887061, LOC104889054, 104896292.
* Uridine => Uracil. Uridine + H2O <=> Uracil + D-Ribose (R01080, EC 3.2.2.3). Catalysed by uridine nucleosidase: LOC104897870 (104897870), LOC104898389 (104898389).
* Uridine => UMP. dGTP + Uridine <=> dGDP + UMP (R01880). Catalysed by uridine kinase: LOC104892003, LOC104887061, LOC104889054, 104896292.
* Uridine => UMP. dTTP + Uridine <=> dTDP + UMP (R02097). Catalysed by uridine kinase: LOC104892003, LOC104887061, LOC104889054, 104896292.
* Uridine => UMP. dCTP + Uridine <=> dCDP + UMP (R02327). Catalysed by uridine kinase: LOC104892003, LOC104887061, LOC104889054, 104896292.
* Uridine => UMP. dUTP + Uridine <=> dUDP + UMP (R02332). Catalysed by uridine kinase: LOC104892003, LOC104887061, LOC104889054, 104896292.
* UDP => UMP. UDP + H2O <=> UMP + Orthophosphate (R00155, EC 3.6.1.5). Catalysed by apyrase: 104897915, 104899915; apyrase: 104886770.
* dUMP => dUDP. ATP + dUMP <=> ADP + dUDP (R02098, EC 2.7.4.9). Catalysed by dTMP kinase: LOC104902632.
* dUMP => Deoxyuridine. dUMP + H2O <=> Deoxyuridine + Orthophosphate (R02102, EC 3.1.3.5, 3.1.3.89). Catalysed by 5'/3'-nucleotidase: LOC104907010, LOC104909039, LOC104899800; 5'-deoxynucleotidase: 104901767, 104896323.
* Deoxyuridine => dUMP. ATP + Deoxyuridine <=> ADP + dUMP (R02099, EC 2.7.1.21). Catalysed by thymidine kinase: 104884919, 104900828.
* dTMP => Thymidine. dTMP + H2O <=> Thymidine + Orthophosphate (R01569, EC 3.1.3.5, 3.1.3.89). Catalysed by 5'/3'-nucleotidase: LOC104907010, LOC104909039, LOC104899800; 5'-deoxynucleotidase: 104901767, 104896323.
* Thymidine => dTMP. ATP + Thymidine <=> ADP + dTMP (R01567, EC 2.7.1.21). Catalysed by thymidine kinase: 104884919, 104900828.
* dTDP => dTMP. dTDP + H2O <=> dTMP + Orthophosphate (R02092, EC 3.6.1.5). Catalysed by apyrase: 104897915, 104899915; apyrase: 104886770.
* dTTP => dTDP. dTTP + H2O <=> dTDP + Orthophosphate (R02095, EC 3.6.1.5). Catalysed by apyrase: 104897915, 104899915; apyrase: 104886770.
* dTTP => dTMP. dTTP + H2O <=> dTMP + Diphosphate (R11323, EC 3.6.1.9). Catalysed by ectonucleotide pyrophosphatase/phosphodiesterase family member 1/3: LOC104884386 (104884386).
* UTP => UDP. UTP + H2O <=> UDP + Orthophosphate (R00159, EC 3.6.1.5). Catalysed by apyrase: 104897915, 104899915; apyrase: 104886770.
* UTP => UMP. UTP + H2O <=> UMP + Diphosphate (R00662, EC 3.6.1.9). Catalysed by ectonucleotide pyrophosphatase/phosphodiesterase family member 1/3: LOC104884386.
* CTP => CMP. CTP + H2O <=> CMP + Diphosphate (R00515, EC 3.6.1.9). Catalysed by ectonucleotide pyrophosphatase/phosphodiesterase family member 1/3: LOC104884386.
* Cytidine => CMP. ATP + Cytidine <=> ADP + CMP (R00513, EC 2.7.1.48). Catalysed by uridine kinase: LOC104892003, LOC104887061, LOC104889054, 104896292.
* CMP => Cytidine. CMP + H2O <=> Cytidine + Orthophosphate (R00511, EC 3.1.3.5, 3.1.3.91). Catalysed by 5'/3'-nucleotidase: LOC104907010, LOC104909039, LOC104899800; 7-methylguanosine nucleotidase: 104907199.
* Cytidine => CMP. UTP + Cytidine <=> UDP + CMP (R00516). Catalysed by uridine kinase: LOC104892003, LOC104887061, LOC104889054, 104896292.
* CMP <=> CDP. ATP + CMP <=> ADP + CDP (R00512, EC 2.7.4.14). Catalysed by UMP-CMP kinase: 104888677, 104889850, 104906150.
* CDP => CMP. CDP + H2O <=> CMP + Orthophosphate (R00514, EC 3.6.1.5). Catalysed by apyrase: 104897915, 104899915; apyrase: 104886770.
* dCTP => dCMP. dCTP + H2O <=> dCMP + Diphosphate (R01668, EC 3.6.1.12). Catalysed by dCTP diphosphatase: 104894365, 104889715, 104887918, 104893990.
* dCMP => dUMP. dCMP + H2O <=> dUMP + Ammonia (R01663, EC 3.5.4.12). Catalysed by dCMP deaminase: 104908014.
* dCMP => Deoxycytidine. dCMP + H2O <=> Deoxycytidine + Orthophosphate (R01664, EC 3.1.3.5, 3.1.3.89). Catalysed by 5'/3'-nucleotidase: LOC104907010, LOC104909039, LOC104899800; 5'-deoxynucleotidase: 104901767, 104896323.
* dCMP <=> dCDP. ATP + dCMP <=> ADP + dCDP (R01665, EC 2.7.4.14). Catalysed by UMP-CMP kinase: 104888677, 104889850, 104906150.
* 2'-Deoxy-5-hydroxymethylcytidine-5'-diphosphate => 2'-Deoxy-5-hydroxymethylcytidine-5'-triphosphate. 2'-Deoxy-5-hydroxymethylcytidine-5'-diphosphate + ATP <=> 2'-Deoxy-5-hydroxymethylcytidine-5'-triphosphate + ADP (R00139, EC 2.7.4.6). Catalysed by nucleoside-diphosphate kinase: 104905257, 104908724.
* Deoxycytidine => Deoxyuridine. Deoxycytidine + H2O <=> Deoxyuridine + Ammonia (R02485, EC 3.5.4.5). Catalysed by cytidine deaminase: LOC104884390 (104884390).
* Cytidine => CMP. GTP + Cytidine <=> GDP + CMP (R00517, EC 2.7.1.48). Catalysed by uridine kinase: LOC104892003, LOC104887061, LOC104889054, 104896292.
* Cytidine => CMP. dATP + Cytidine <=> dADP + CMP (R01548). Catalysed by uridine kinase: LOC104892003, LOC104887061, LOC104889054, 104896292.
* Cytidine => Uridine. Cytidine + H2O <=> Uridine + Ammonia (R01878, EC 3.5.4.5). Catalysed by cytidine deaminase: LOC104884390.
* Cytidine => CMP. dGTP + Cytidine <=> dGDP + CMP (R02091). Catalysed by uridine kinase: LOC104892003, LOC104887061, LOC104889054, 104896292.
* Cytidine => CMP. dCTP + Cytidine <=> dCDP + CMP (R02371). Catalysed by uridine kinase: LOC104892003, LOC104887061, LOC104889054, 104896292.
* Cytidine => CMP. dUTP + Cytidine <=> dUDP + CMP (R02372). Catalysed by uridine kinase: LOC104892003, LOC104887061, LOC104889054, 104896292.
* CTP => CDP. CTP + H2O <=> CDP + Orthophosphate (R00569, EC 3.6.1.5). Catalysed by apyrase: 104897915, 104899915; apyrase: 104886770.
* 3'-UMP => Uridine. 3'-UMP + H2O <=> Uridine + Orthophosphate (R01877, EC 3.1.3.6). Catalysed by 5'/3'-nucleotidase: LOC104907010, LOC104909039, LOC104899800.
* 3'-CMP => Cytidine. 3'-CMP + H2O <=> Cytidine + Orthophosphate (R02370, EC 3.1.3.6). Catalysed by 5'/3'-nucleotidase: LOC104907010, LOC104909039, LOC104899800.

[Compounds on the reference map, across all species]
UDP; DNA; RNA; CMP; CTP; L-Glutamine; UTP; Urea; beta-Alanine; UMP; Uracil; CDP; 5-Phospho-alpha-D-ribose 1-diphosphate; Carbamoyl phosphate; Thymine; Thymidine; 3-Oxopropanoate; dCMP; Orotate; Uridine; (S)-Dihydroorotate; dTDP; dTMP; dUMP; Cytosine; Malonate; 5,6-Dihydrouracil; N-Carbamoyl-L-aspartate; dCTP; dTTP; dUTP; Cytidine; Deoxyuridine; 2-Deoxy-D-ribose 1-phosphate; dCDP; Barbiturate; Deoxycytidine; 3',5'-Cyclic CMP; 3-Hydroxypropanoate; Orotidine 5'-phosphate; Pseudouridine 5'-phosphate; (R)-3-Amino-2-methylpropanoate; dUDP; 3'-UMP; Carbamate; Pseudouridine; Methylmalonate; 2',3'-Cyclic CMP; 2',3'-Cyclic UMP; 5-Methylcytosine; 3-Ureidopropionate; 5-Hydroxymethyldeoxycytidylate; 5-Methylbarbiturate; 3'-CMP; P1,P4-Bis(5'-uridyl) tetraphosphate; 2'-Deoxy-5-hydroxymethylcytidine-5'-diphosphate; 2'-Deoxy-5-hydroxymethylcytidine-5'-triphosphate; 3-Oxo-3-ureidopropanoate; (Z)-3-Ureidoacrylate peracid; (Z)-3-Peroxyaminoacrylate; Aminoacrylate; Ureidoacrylate; 3-Oxo-3-ureidoisobutyrate; (R)-5,6-Dihydrothymine; (R)-3-Ureidoisobutyrate; 3',5'-Cyclic UMP

The pathway described above: Pyrimidine metabolism - Beta vulgaris (sugar beet)
KEGG pathway bvg00240
Class: Metabolism > Nucleotide metabolism

[Modules complete in this genome]
* Pyrimidine degradation, uracil => beta-alanine, thymine => 3-aminoisobutanoate (M00046)
* Pyrimidine ribonucleotide biosynthesis, UMP => UDP/UTP,CDP/CTP (M00052)
* Deoxyribonucleotide biosynthesis, ADP/GDP/CDP/UDP => dATP/dGTP/dCTP/dUTP (M00053)
* Pyrimidine deoxyribonucleotide biosynthesis, UDP => dTTP (M00938)

[Related pathways]
* Pentose phosphate pathway; Arginine biosynthesis; Alanine, aspartate and glutamate metabolism; Valine, leucine and isoleucine degradation; beta-Alanine metabolism
